One subsystem of EMBL GEMs Alkalispirochaeta odontotermitis JC202, a genome-scale metabolic model of Alkalispirochaeta odontotermitis JC202: 4 reactions and 4 genes.
The model file names no subsystems; reactions are grouped by the subsystem or pathway that their identifiers have in BiGG, VMH, KEGG or MetaCyc, so a group may be only a fragment of its pathway.

- ATP + L-Glutamate + Ammonium → ADP + L-Glutamine + H+ + Phosphate in the cytosol. Glutamine synthetase (EC 6.3.1.2), encoded by WP_037561011.1.
- 2-Oxoglutarate + L-Glutamine + H+ + Nicotinamide adenine dinucleotide phosphate - reduced → 2 L-Glutamate + Nicotinamide adenine dinucleotide phosphate in the cytosol. Glutamate synthase (NADPH) (EC 1.4.1.13), encoded by WP_037561111.1 and WP_052079869.1.
- L-Glutamate + H2O + Nicotinamide adenine dinucleotide → 2-Oxoglutarate + H+ + Nicotinamide adenine dinucleotide - reduced + Ammonium in the cytosol. Glutamate dehydrogenase  NAD (EC 1.4.1.4), encoded by WP_052080055.1.
- L-Glutamate + H2O + Nicotinamide adenine dinucleotide phosphate ⇌ 2-Oxoglutarate + H+ + Nicotinamide adenine dinucleotide phosphate - reduced + Ammonium in the cytosol. Glutamate dehydrogenase (NADP) (EC 1.4.1.4), encoded by WP_052080055.1.

Genes: WP_037561011.1, WP_052080055.1, WP_037561111.1, WP_052079869.1

Subsystem: Glutamate metabolism